UMP biosynthesis via de novo pathway in Dickeya parazeae Ech586

Class: Pyrimidine metabolism. Proteins placed by automatic annotation (unreviewed entries).

Sub-pathway: (S)-dihydroorotate from bicarbonate
Step 1 of 3: carbamoyl-phosphate synthase (glutamine-hydrolyzing) (EC 6.3.5.5); glutaminase (EC 3.5.1.2). Genes: carA (Dd586_3582, D2BWQ9)
  hydrogencarbonate + L-glutamine + 2 ATP + H2O = carbamoyl phosphate + L-glutamate + 2 ADP + phosphate + 2 H(+) [RHEA:18633]
  L-glutamine + H2O = L-glutamate + NH4(+) [RHEA:15889]
Step 1 of 3: carbamoyl-phosphate synthase (glutamine-hydrolyzing) (EC 6.3.5.5); carbamoyl-phosphate synthase (ammonia) (EC 6.3.4.16). Genes: carB (Dd586_3581, D2BWQ8)
  hydrogencarbonate + L-glutamine + 2 ATP + H2O = carbamoyl phosphate + L-glutamate + 2 ADP + phosphate + 2 H(+) [RHEA:18633]
  hydrogencarbonate + NH4(+) + 2 ATP = carbamoyl phosphate + 2 ADP + phosphate + 2 H(+) [RHEA:18029]
Step 2 of 3: aspartate carbamoyltransferase (EC 2.1.3.2). Genes: pyrB (Dd586_0374, D2C2M8)
  carbamoyl phosphate + L-aspartate = N-carbamoyl-L-aspartate + phosphate + H(+) [RHEA:20013]
Step 3 of 3: dihydroorotase (EC 3.5.2.3). Genes: pyrC (Dd586_1576, D2BXI8)
  (S)-dihydroorotate + H2O = N-carbamoyl-L-aspartate + H(+) [RHEA:24296]

Sub-pathway: orotate from (S)-dihydroorotate (quinone route)
Step 1 of 1: dihydroorotate dehydrogenase (quinone) (EC 1.3.5.2). Genes: pyrD (Dd586_1639, D2BXQ1)
  (S)-dihydroorotate + a quinone = orotate + a quinol [RHEA:30187]

Sub-pathway: UMP from orotate
Step 1 of 2: orotate phosphoribosyltransferase (EC 2.4.2.10). Genes: pyrE (Dd586_0145, D2C182)
  orotidine 5'-phosphate + diphosphate = orotate + 5-phospho-alpha-D-ribose 1-diphosphate [RHEA:10380]
Step 2 of 2: orotidine-5'-phosphate decarboxylase (EC 4.1.1.23). Genes: pyrF (Dd586_1687, D2BXU9)
  orotidine 5'-phosphate + H(+) = UMP + CO2 [RHEA:11596]
